Pathway: map04900 - Neodiprion fabricii
KEGG pathway nfb04900
Organism: Neodiprion fabricii (Eukaryotes > Animals > Insects > Hymenoptera)
Genes are placed on KEGG's reference pathway by orthology. The organism may not use every step.

Genes:
* 124182898: 3beta-hydroxy-Delta5-steroid dehydrogenase / steroid Delta-isomerase [K00070; EC 1.1.1.145, 5.3.3.1]
* 124180211: sepiapterin reductase-like [K00072; EC 1.1.1.153]
* 124180212: sepiapterin reductase-like isoform X1 [K00072; EC 1.1.1.153]
* 124180213: sepiapterin reductase-like [K00072; EC 1.1.1.153]
* Dhpr (124178427): dihydropteridine reductase isoform X1 [K00357; EC 1.5.1.34]
* ple (124176386): tyrosine 3-monooxygenase [K00501; EC 1.14.16.2]
* Pi3K92E (124179403): phosphatidylinositol 4,5-bisphosphate 3-kinase catalytic subunit delta isoform [K00922; EC 2.7.1.153]
* 124184755: lipase 3-like isoform X1 [K01052; EC 3.1.1.13]
* 124185220: lipase 3-like isoform X1 [K01052; EC 3.1.1.13]
* 124185783: lipase 3-like [K01052; EC 3.1.1.13]
* 124185793: lipase 3-like isoform X1 [K01052; EC 3.1.1.13]
* 124185040: neuroendocrine convertase 1-like [K01359; EC 3.4.21.93]
* Pu (124186078): GTP cyclohydrolase 1 isoform X1 [K01495; EC 3.5.4.16]
* 124175188: aromatic-L-amino-acid decarboxylase-like [K01593; EC 4.1.1.28, 4.1.1.105]
* Ddc (124176998): aromatic-L-amino-acid decarboxylase-like [K01593; EC 4.1.1.28, 4.1.1.105]
* purple (124187138): 6-pyruvoyl tetrahydrobiopterin synthase isoform X1 [K01737; EC 4.2.3.12, 4.1.2.50]
* Pi3K21B (124183956): phosphatidylinositol 3-kinase regulatory subunit alpha isoform X1 [K02649]
* 124185072: glycogen synthase kinase-3 beta isoform X1 [K03083; EC 2.7.11.26]
* 124175320: heat shock 70 kDa protein cognate 4-like [K03283]
* 124179862: heat shock protein 70 B2-like [K03283]
* 124179863: heat shock protein 70 B2-like [K03283]
* 124180839: major heat shock 70 kDa protein Ab-like [K03283]
* 124181544: heat shock protein 70 B2-like [K03283]
* Hsc70-4 (124182079): heat shock 70 kDa protein cognate 4 [K03283]
* Hsp90 (124176015): heat shock protein 83-like [K04079]
* 124186313: heat shock protein 83 [K04079]
* Dop1R2 (124184751): alpha-1A adrenergic receptor-like [K04136]
* Dop2R (124184522): dopamine D2-like receptor [K04145]
* 124179099: tachykinin-like peptides receptor 99D [K04224]
* 124187726: tachykinin-like peptides receptor 86C isoform X1 [K04224]
* Lgr1 (124180584): lutropin-choriogonadotropic hormone receptor isoform X1 [K04249]
* 124180685: adipokinetic hormone/corazonin-related peptide receptor variant I-like [K04280]
* 124186898: thyrotropin-releasing hormone receptor-like [K04282]
* Ggamma1 (124179156): guanine nucleotide-binding protein subunit gamma-1 [K04347]
* Dsor1 (124180753): dual specificity mitogen-activated protein kinase kinase dSOR1 [K04368; EC 2.7.12.2]
* rl (124178761): mitogen-activated protein kinase 1 isoform X1 [K04371; EC 2.7.11.24]
* crc (124175555): activating transcription factor of chaperone isoform X1 [K04374]
* hop (124182474): tyrosine-protein kinase hopscotch isoform X1 [K04447; EC 2.7.10.2]
* Jra (124188195): transcription factor AP-1 [K04448]
* Akt (124184926): RAC serine/threonine-protein kinase [K04456; EC 2.7.11.1]
* 124184418: CREB-binding protein-like isoform X1 [K04498; EC 2.3.1.48]
* Med (124184855): mothers against decapentaplegic homolog 4 isoform X1 [K04501]
* Galphao (124186667): guanine nucleotide-binding protein G(o) subunit alpha [K04534]
* Gbeta13F (124181507): guanine nucleotide-binding protein G(I)/G(S)/G(T) subunit beta-1 isoform X1 [K04536]
* Gbeta5 (124183187): guanine nucleotide-binding protein subunit beta-5 [K04539]
* Ggamma30A (124176530): guanine nucleotide-binding protein subunit gamma-e [K04547]
* Dh44-R1 (124181317): diuretic hormone receptor-like [K04578]
* Galphai (124182886): guanine nucleotide-binding protein G(i) subunit alpha [K04630]
* Galphas (124178600): guanine nucleotide-binding protein G(s) subunit alpha [K04632]
* Galphaq (124181532): G protein alpha q subunit isoform X1 [K04634]
* daw (124182400): inhibin beta [K04667]
* sax (124177229): activin receptor type-1 isoform X1 [K04675; EC 2.7.11.30]
* Ca-alpha1D (124183263): muscle calcium channel subunit alpha-1 isoform X1 [K04851]
* slo (124180462): calcium-activated potassium channel slowpoke isoform X1 [K04936]
* Trpgamma (124180065): transient receptor potential-gamma protein isoform X1 [K04967]
* trp (124185079): transient receptor potential protein [K04967]
* 124178301: short transient receptor potential channel 4-like [K04968]
* Grd (124184181): gamma-aminobutyric acid receptor alpha-like [K05175]
* 124184783: gamma-aminobutyric acid receptor subunit alpha-1 isoform X1 [K05175]
* Rdl (124174990): gamma-aminobutyric acid receptor subunit beta isoform X1 [K05181]
* Lcch3 (124184785): gamma-aminobutyric acid receptor subunit beta-like isoform X1 [K05181]
* GluRIB (124174988): glutamate receptor 1 isoform X1 [K05199]
* Nmdar1 (124179139): glutamate [NMDA] receptor subunit 1 isoform X1 [K05208]
* Nmdar2 (124178533): glutamate receptor ionotropic, NMDA 2B [K05210]
* 124174669: neurophysin 1-like [K05242]
* Plc21C (124178949): 1-phosphatidylinositol 4,5-bisphosphate phosphodiesterase classes I and II isoform X1 [K05858; EC 3.1.4.11]
* 124184521: 1-phosphatidylinositol 4,5-bisphosphate phosphodiesterase-like isoform X1 [K05858; EC 3.1.4.11]
* 124188112: 1-phosphatidylinositol 4,5-bisphosphate phosphodiesterase-like [K05858; EC 3.1.4.11]
* CrebB (124183873): cyclic AMP-responsive element-binding protein 1 isoform X1 [K05870]
* HDAC1 (124179652): histone deacetylase HDAC1 [K06067; EC 3.5.1.98]
* Hsl (124185102): hormone-sensitive lipase [K07188; EC 3.1.1.79]
* SREBP (124184456): sterol regulatory element-binding protein 1 [K07197]
* Tor (124183085): serine/threonine-protein kinase mTOR [K07203; EC 2.7.11.1]
* 124175883: tubulin beta chain [K07375]
* 124177143: tubulin beta-1 chain [K07375]
* 124177309: tubulin beta chain-like [K07375]
* 124177508: tubulin beta chain-like [K07375]
* 124178331: tubulin beta chain-like [K07375]
* 124181545: tubulin beta chain-like [K07375]
* 124184298: tubulin beta chain-like [K07375]
* Ac3 (124183093): adenylate cyclase type 3 [K08043; EC 4.6.1.1]
* 124179398: adenylate cyclase type 6 [K08045; EC 4.6.1.1]
* kar (124179144): monocarboxylate transporter 10 isoform X1 [K08187]
* 124178026: GATA-binding factor A-like isoform X1 [K09183]
* 124182702: homeobox protein Nkx-2.4-like [K09342]
* Lim3 (124175190): LIM/homeobox protein Lhx3 isoform X1 [K09374]
* CycD (124185427): G1/S-specific cyclin-D2 isoform X1 [K10151]
* Stat92E (124184852): signal transducer and activator of transcription 5B isoform X1 [K11224]
* 124178166: estradiol 17-beta-dehydrogenase 8 [K13370; EC 1.1.1.62, 1.1.1.239]
* Duox (124175046): dual oxidase isoform X1 [K13411; EC 1.6.3.1, 1.11.1.-]
* 124183629: dual oxidase-like [K13411; EC 1.6.3.1, 1.11.1.-]
* put (124188143): activin receptor type-2A isoform X1 [K13596; EC 2.7.11.30]
* 124184405: sensory neuron membrane protein 2-like [K13885]
* MED14 (124180011): mediator of RNA polymerase II transcription subunit 14 isoform X1 [K15156]
* 124185087: ETS-related transcription factor Elf-5-like isoform X1 [K17101]
* 124182696: carboxypeptidase N subunit 2-like isoform X1 [K17256]
* Smox (124181468): mothers against decapentaplegic homolog 3 [K23605]
